EMBL GEMs Enterococcus italicus DSM 15952: Murein Recycling
Organism: Enterococcus italicus DSM 15952
10 reactions and 2 genes.
The model file names no subsystems; reactions are grouped by the subsystem or pathway that their identifiers have in BiGG, VMH, KEGG or MetaCyc, so a group may be only a fragment of its pathway.

1. Murein D,D-endopeptidase (murein4px4p) (periplasm) (MDDEP1pp)
   H2O + Two disacharide linked murein units, tetrapeptide corsslinked tetrapeptide (A2pm->D-ala) (middle of chain) => Two linked disacharide tetrapeptide murein units (uncrosslinked, middle of chain)  (periplasm)

2. Murein L,D-endopeptidase (murein3px3p) (periplasm) (MLDEP1pp)
   H2O + Two disacharide linked murein units, tripeptide crosslinked tripeptide (A2pm->A2pm) (middle of chain) => Two linked disacharide tripeptide murein units (uncrosslinked, middle of chain)  (periplasm)
   Genes: WP_007208518.1

3. Murein lytic transglycosylase (murein3p3p) (periplasm) (MLTGY3pp)
   Two linked disacharide tripeptide murein units (uncrosslinked, middle of chain) => 2 N-Acetyl-D-glucosamine(anhydrous)N-Acetylmuramyl-tripeptide  (periplasm)

4. N-Acetyl-D-glucosamine(anhydrous)N-Acetylmuramyl-tripeptide amidase (periplasm) (AGM3PApp)
   N-Acetyl-D-glucosamine(anhydrous)N-Acetylmuramyl-tripeptide + H2O => L-alanine-D-glutamate-meso-2,6-diaminoheptanedioate + N-Acetyl-D-glucosamine(anhydrous)N-Acetylmuramic acid  (periplasm)

5. GlcNAc-anhMurNAc tripeptide transport in via proton symport (periplasm) (AGM3Pt2pp)
   N-Acetyl-D-glucosamine(anhydrous)N-Acetylmuramyl-tripeptide [periplasm] + H+ [periplasm] => N-Acetyl-D-glucosamine(anhydrous)N-Acetylmuramyl-tripeptide [cytosol] + H+ [cytosol]

6. N-Acetyl-D-glucosamine(anhydrous)N-Acetylmuramyl-tripeptide beta -1,4-N-acetylglucosaminidase (AGM3PH)
   N-Acetyl-D-glucosamine(anhydrous)N-Acetylmuramyl-tripeptide + H2O => N-Acetyl-D-glucosamine + 1,6-anhydrous-N-Acetylmuramyl-tripeptide  (cytosol)
   Genes: WP_040366060.1

7. N-acetylglucosamine kinase (ACGAMK), EC 2.7.1.59
   N-Acetyl-D-glucosamine + ATP => N-Acetyl-D-glucosamine 6-phosphate + ADP + H+  (cytosol)

8. Anhydrous-N-Acetylmuramyl-tripeptide amidase (AM3PA)
   1,6-anhydrous-N-Acetylmuramyl-tripeptide + H2O => L-alanine-D-glutamate-meso-2,6-diaminoheptanedioate + 1,6-anhydrous-N-Acetylmuramate  (cytosol)

9. UDP-N-acetylmuramate:L-alanyl-gamma-D-glutamyl-meso-diaminopimelate ligase (UM3PL)
   L-alanine-D-glutamate-meso-2,6-diaminoheptanedioate + ATP + UDP-N-acetylmuramate => ADP + H+ + Phosphate + UDP-N-acetylmuramoyl-L-alanyl-D-gamma-glutamyl-meso-2,6-diaminopimelate  (cytosol)

10. 1,6-anhydrous-N-Acetylmuramate kinase (ANHMK)
   1,6-anhydrous-N-Acetylmuramate + ATP + H2O => N-acetylmuramate 6-phosphate + ADP + H+  (cytosol)

Genes: WP_040366060.1, WP_007208518.1